Osmoregulated periplasmic glucan (OPG) biosynthesis in Litoreibacter albidus

Class: Glycan metabolism. Proteins placed by automatic annotation (unreviewed entries).

Other members. Genes: SAMN04488001_2128 (A0A1H2XWK2)
